5-phospho-alpha-D-ribose 1-diphosphate biosynthesis in Alicyclobacillus acidocaldarius subsp. acidocaldarius DSM 446

Class: Metabolic intermediate biosynthesis. Proteins placed by automatic annotation (unreviewed entries).

Sub-pathway: 5-phospho-alpha-D-ribose 1-diphosphate from D-ribose 5-phosphate (route I)
Step 1 of 1: ribose-phosphate diphosphokinase (EC 2.7.6.1). Genes: prs (Aaci_0179, C8WQR4)
  D-ribose 5-phosphate + ATP = 5-phospho-alpha-D-ribose 1-diphosphate + AMP + H(+) [RHEA:15609]

Not placed at a step:
Member: phosphopentomutase (EC 5.4.2.7). Genes: deoB (Aaci_1749, C8WXD9)
  alpha-D-ribose 1-phosphate = D-ribose 5-phosphate [RHEA:18793]
  2-deoxy-alpha-D-ribose 1-phosphate = 2-deoxy-D-ribose 5-phosphate [RHEA:27658]
